Beta-alanine biosynthesis in Arachis hypogaea

Class: Amino-acid biosynthesis. Proteins placed by automatic annotation (unreviewed entries).

Other members. Genes: Ahy_B05g075537 (A0A444Z1G3), Ahy_A05g022739 (A0A445D1B7)
